S-adenosylmethioninamine biosynthesis in Candidatus Regiella insecticola 5.15

Class: Amine and polyamine biosynthesis. Proteins placed by automatic annotation (unreviewed entries).

Sub-pathway: S-adenosylmethioninamine from S-adenosyl-L-methionine
Step 1 of 1: adenosylmethionine decarboxylase (EC 4.1.1.50). Genes: speD (Rin_00016590, G2H0S7)
  S-adenosyl-L-methionine + H(+) = S-adenosyl 3-(methylsulfanyl)propylamine + CO2 [RHEA:15981]
